Reproductive structure development

Organism: Daucus carota
Source: Plant Reactome R-DCA-9031669; GO: reproductive structure development (GO:0048608)

Inferred computationally, by protein orthology, from the curated rice pathway; names of forms and residue numbers follow that pathway's proteins.

Part of: Growth and developmental processes
Sub-pathways:
- Reproductive meristem phase change
- Flower development
- Inflorescence development
- Anther and pollen development
- Seed development

Participating genes (sub-pathways included) (173): DCAR_000322, DCAR_003993, DCAR_007537, DCAR_016646, DCAR_022001, DCAR_023448, DCAR_023449, DCAR_023450, DCAR_026486, DCAR_026782, DCAR_027953, DCAR_028187, LOC108192291, LOC108192648, LOC108192775, LOC108192898, LOC108193001, LOC108193389, LOC108193542, LOC108193559, LOC108193664, LOC108194188, LOC108194343, LOC108195439, LOC108195940, LOC108195962, LOC108196170, LOC108196206, LOC108196299, LOC108196369, LOC108196412, LOC108196502, LOC108196513, LOC108196720, LOC108197317, LOC108197634, LOC108197667, LOC108197854, LOC108199276, LOC108199285, LOC108199291, LOC108199531, LOC108199762, LOC108199798, LOC108199928, LOC108199963, LOC108200223, LOC108200255, LOC108200952, LOC108202169, LOC108202532, LOC108202588, LOC108203008, LOC108203679, LOC108203923, LOC108204091, LOC108204587, LOC108205216, LOC108205797, LOC108205803, LOC108206013, LOC108206169, LOC108206234, LOC108206325, LOC108206659, LOC108206865, LOC108208701, LOC108209014, LOC108209051, LOC108209252, LOC108209256, LOC108209410, LOC108209461, LOC108209478, LOC108209505, LOC108209516, LOC108209674, LOC108209712, LOC108210186, LOC108210255, LOC108210264, LOC108210608, LOC108210611, LOC108210653, LOC108211956, LOC108212093, LOC108212357, LOC108213043, LOC108213555, LOC108213817, LOC108214090, LOC108214321, LOC108214409, LOC108214458, LOC108214528, LOC108214725, LOC108214817, LOC108215036, LOC108215110, LOC108215246, LOC108215277, LOC108215337, LOC108215425, LOC108215516, LOC108215651, LOC108215685, LOC108215728, LOC108216095, LOC108216579, LOC108216793, LOC108217299, LOC108217357, LOC108217628, LOC108217993, LOC108218561, LOC108218600, LOC108218761, LOC108218844, LOC108218925, LOC108218944, LOC108219010, LOC108219018, LOC108219060, LOC108219097, LOC108219209, LOC108219594, LOC108219726, LOC108219923, LOC108219989, LOC108220076, LOC108220155, LOC108220171, LOC108220212, LOC108220412, LOC108220516, LOC108220643, LOC108221011, LOC108222021, LOC108222025, LOC108222497, LOC108222798, LOC108222943, LOC108222975, LOC108223073, LOC108223074, LOC108223093, LOC108223183, LOC108223235, LOC108223326, LOC108223355, LOC108223384, LOC108223421, LOC108223505, LOC108223592, LOC108223690, LOC108223706, LOC108223845, LOC108223871, LOC108223876, LOC108224238, LOC108224459, LOC108224616, LOC108226987, LOC108227199, LOC108227235, LOC108227313, LOC108227410, LOC108227524, LOC108227728, LOC108227854, LOC108227992, LOC108228012, LOC108228126